A KEGG organism pathway
Organism: Agrococcus sp. SGAir0287 (Prokaryotes > Bacteria > Actinomycetota > Agrococcus)
Genes are placed on KEGG's reference pathway by orthology. The organism may not use every step.

## Genes
  C1N71_09850: undecaprenyl-phosphate alpha-N-acetylglucosaminyl 1-phosphate transferase [K02851; EC 2.7.8.33, 2.7.8.35]

This pathway is O-Antigen repeat unit biosynthesis - Agrococcus sp. SGAir0287.
KEGG pathway agg00542
Class: Metabolism > Glycan biosynthesis and metabolism

O-antigen is a repetitive glycan polymer synthesized as the most variable part in the lipopolysaccharide (LPS) biosynthesis (map00541). Structural diversity of O-antigen repeat units results from genetic diversity as summarized here for completely sequenced Escherichia coli genomes, many of which are for pathogenic strains.
